One subsystem of EMBL GEMs Colwellia chukchiensis CGMCC1 9127, a genome-scale metabolic model of Colwellia chukchiensis CGMCC1 9127: 117 reactions and 31 genes.
The model file names no subsystems; reactions are grouped by the subsystem or pathway that their identifiers have in BiGG, VMH, KEGG or MetaCyc, so a group may be only a fragment of its pathway.

1. 2-Acyl-sn-glycero-3-phosphatidate (n-C12:0) transporter via facilitated diffusion (periplasm)
   2-dodecanoyl-sn-glycerol 3-phosphate [periplasm] -> 2-dodecanoyl-sn-glycerol 3-phosphate [cytosol]

2. 2-Acyl-sn-glycero-3-phosphatidate (n-C14:0) transporter via facilitated diffusion (periplasm)
   2-tetradecanoyl-sn-glycerol 3-phosphate [periplasm] -> 2-tetradecanoyl-sn-glycerol 3-phosphate [cytosol]

3. 2-Acyl-sn-glycero-3-phosphatidate (n-C14:1) transporter via facilitated diffusion (periplasm)
   2-tetradec-7-enoyl-sn-glycerol 3-phosphate [periplasm] -> 2-tetradec-7-enoyl-sn-glycerol 3-phosphate [cytosol]

4. 2-Acyl-sn-glycero-3-phosphatidate (n-C16:0) transporter via facilitated diffusion (periplasm)
   2-hexadecanoyl-sn-glycerol 3-phosphate [periplasm] -> 2-hexadecanoyl-sn-glycerol 3-phosphate [cytosol]

5. 2-Acyl-sn-glycero-3-phosphatidate (n-C16:1) transporter via facilitated diffusion (periplasm)
   2-hexadec-9-enoyl-sn-glycerol 3-phosphate [periplasm] -> 2-hexadec-9-enoyl-sn-glycerol 3-phosphate [cytosol]

6. 2-Acyl-sn-glycero-3-phosphatidate (n-C18:0) transporter via facilitated diffusion (periplasm)
   2-octadecanoyl-sn-glycerol 3-phosphate [periplasm] -> 2-octadecanoyl-sn-glycerol 3-phosphate [cytosol]

7. 2-Acyl-sn-glycero-3-phosphatidate (n-C18:1) transporter via facilitated diffusion (periplasm)
   2-octadec-11-enoyl-sn-glycerol 3-phosphate [periplasm] -> 2-octadec-11-enoyl-sn-glycerol 3-phosphate [cytosol]

8. 2-Acyl-sn-glycero-3-phosphoethanolamine (n-C12:0) transporter via facilitated diffusion (periplasm)
   2-Acyl-sn-glycero-3-phosphoethanolamine (n-C12:0) [periplasm] -> 2-Acyl-sn-glycero-3-phosphoethanolamine (n-C12:0) [cytosol]

9. 2-Acyl-sn-glycero-3-phosphoethanolamine (n-C14:0) transporter via facilitated diffusion (periplasm)
   2-Acyl-sn-glycero-3-phosphoethanolamine (n-C14:0) [periplasm] -> 2-Acyl-sn-glycero-3-phosphoethanolamine (n-C14:0) [cytosol]

10. 2-Acyl-sn-glycero-3-phosphoethanolamine (n-C14:1) transporter via facilitated diffusion (periplasm)
   2-Acyl-sn-glycero-3-phosphoethanolamine (n-C14:1) [periplasm] -> 2-Acyl-sn-glycero-3-phosphoethanolamine (n-C14:1) [cytosol]

11. 2-Acyl-sn-glycero-3-phosphoethanolamine (n-C16:0) transporter via facilitated diffusion (periplasm)
   2-Acyl-sn-glycero-3-phosphoethanolamine (n-C16:0) [periplasm] -> 2-Acyl-sn-glycero-3-phosphoethanolamine (n-C16:0) [cytosol]

12. 2-Acyl-sn-glycero-3-phosphoethanolamine (n-C16:1) transporter via facilitated diffusion (periplasm)
   2-Acyl-sn-glycero-3-phosphoethanolamine (n-C16:1) [periplasm] -> 2-Acyl-sn-glycero-3-phosphoethanolamine (n-C16:1) [cytosol]

13. 2-Acyl-sn-glycero-3-phosphoethanolamine (n-C18:0) transporter via facilitated diffusion (periplasm)
   2-Acyl-sn-glycero-3-phosphoethanolamine (n-C18:0) [periplasm] -> 2-Acyl-sn-glycero-3-phosphoethanolamine (n-C18:0) [cytosol]

14. 2-Acyl-sn-glycero-3-phosphoethanolamine (n-C18:1) transporter via facilitated diffusion (periplasm)
   2-Acyl-sn-glycero-3-phosphoethanolamine (n-C18:1) [periplasm] -> 2-Acyl-sn-glycero-3-phosphoethanolamine (n-C18:1) [cytosol]

15. 2-Acyl-sn-glycero-3-phosphoglycerol (n-C12:0) transporter via facilitated diffusion (periplasm)
   2-Acyl-sn-glycero-3-phosphoglycerol (n-C12:0) [periplasm] -> 2-Acyl-sn-glycero-3-phosphoglycerol (n-C12:0) [cytosol]

16. 2-Acyl-sn-glycero-3-phosphoglycerol (n-C14:0) transporter via facilitated diffusion (periplasm)
   2-Acyl-sn-glycero-3-phosphoglycerol (n-C14:0) [periplasm] -> 2-Acyl-sn-glycero-3-phosphoglycerol (n-C14:0) [cytosol]

17. 2-Acyl-sn-glycero-3-phosphoglycerol (n-C14:1) transporter via facilitated diffusion (periplasm)
   2-Acyl-sn-glycero-3-phosphoglycerol (n-C14:1) [periplasm] -> 2-Acyl-sn-glycero-3-phosphoglycerol (n-C14:1) [cytosol]

18. 2-Acyl-sn-glycero-3-phosphoglycerol (n-C16:0) transporter via facilitated diffusion (periplasm)
   2-Acyl-sn-glycero-3-phosphoglycerol (n-C16:0) [periplasm] -> 2-Acyl-sn-glycero-3-phosphoglycerol (n-C16:0) [cytosol]

19. 2-Acyl-sn-glycero-3-phosphoglycerol (n-C16:1) transporter via facilitated diffusion (periplasm)
   2-Acyl-sn-glycero-3-phosphoglycerol (n-C16:1) [periplasm] -> 2-Acyl-sn-glycero-3-phosphoglycerol (n-C16:1) [cytosol]

20. 2-Acyl-sn-glycero-3-phosphoglycerol (n-C18:0) transporter via facilitated diffusion (periplasm)
   2-Acyl-sn-glycero-3-phosphoglycerol (n-C18:0) [periplasm] -> 2-Acyl-sn-glycero-3-phosphoglycerol (n-C18:0) [cytosol]

21. 2-Acyl-sn-glycero-3-phosphoglycerol (n-C18:1) transporter via facilitated diffusion (periplasm)
   2-Acyl-sn-glycero-3-phosphoglycerol (n-C18:1) [periplasm] -> 2-Acyl-sn-glycero-3-phosphoglycerol (n-C18:1) [cytosol]

22. 4 hydroxyphenylacetate transport in via proton symport periplasm
   H+ [periplasm] + 4-Hydroxyphenylacetate [periplasm] -> H+ [cytosol] + 4-Hydroxyphenylacetate [cytosol]
   Genes: WP_085285664.1

23. Acetate reversible transport via proton symport (periplasm)
   Acetate [periplasm] + H+ [periplasm] <-> Acetate [cytosol] + H+ [cytosol]
   Genes: WP_085285984.1

24. Na+/Acetate symport (periplasm)
   Acetate [periplasm] + Sodium [periplasm] <-> Acetate [cytosol] + Sodium [cytosol]
   Genes: WP_085284319.1 or WP_085285984.1

25. Adenine transport via proton symport (reversible) (periplasm)
   Adenine [periplasm] + H+ [periplasm] <-> Adenine [cytosol] + H+ [cytosol]
   Genes: WP_085284979.1

26. D-alanyl-D-alanine (DalaDala) transport via ABC system (periplasm)
   ATP [cytosol] + H2O [cytosol] + D-Alanyl-D-alanine [periplasm] -> ADP [cytosol] + D-Alanyl-D-alanine [cytosol] + H+ [cytosol] + Phosphate [cytosol]

27. L-alanine transport in via sodium symport (periplasm)
   L-Alanine [periplasm] + Sodium [periplasm] -> L-Alanine [cytosol] + Sodium [cytosol]
   Genes: WP_085285596.1

28. Arginine/agmatine antiport (periplasm)
   Agmatine [cytosol] + L-Arginine [periplasm] <-> L-Arginine [cytosol] + Agmatine [periplasm]
   Genes: WP_085283044.1

29. L-aspartate transport in via proton symport (periplasm)
   L-Aspartate [periplasm] + H+ [periplasm] -> L-Aspartate [cytosol] + H+ [cytosol]
   Genes: WP_085282976.1 or WP_085285274.1

30. Butyrate transport via proton symport, reversible (periplasm)
   Butyrate (n-C4:0) [periplasm] + H+ [periplasm] <-> Butyrate (n-C4:0) [cytosol] + H+ [cytosol]
   Genes: WP_085285984.1

31. Butyrate transport via sodium symport (periplasm)
   Butyrate (n-C4:0) [periplasm] + Sodium [periplasm] -> Butyrate (n-C4:0) [cytosol] + Sodium [cytosol]
   Genes: WP_085285984.1

32. L-Cysteinylglycine (Cys-Gly) transport via ABC system (periplasm)
   ATP [cytosol] + H2O [cytosol] + Cys-Gly [periplasm] -> ADP [cytosol] + Cys-Gly [cytosol] + H+ [cytosol] + Phosphate [cytosol]

33. Choline transport via proton symport (periplasm)
   Choline [periplasm] + H+ [periplasm] -> Choline [cytosol] + H+ [cytosol]
   Genes: WP_085286108.1

34. CO2 transporter via diffusion (periplasm)
   CO2 [periplasm] <-> CO2 [cytosol]
   Genes: none (spontaneous)

35. D-alanine transport in via proton symport (periplasm)
   D-Alanine [periplasm] + H+ [periplasm] -> D-Alanine [cytosol] + H+ [cytosol]

36. Ethanol reversible transport via diffusion (periplasm)
   Ethanol [periplasm] <-> Ethanol [cytosol]
   Genes: none (spontaneous)

37. Iron (II) transport via ABC system (GTP) (periplasm)
   GTP [cytosol] + H2O [cytosol] + Fe2+ [periplasm] -> Fe2+ [cytosol] + GDP [cytosol] + H+ [cytosol] + Phosphate [cytosol]
   Genes: WP_085284842.1

38. Iron (III) transport via ABC system (GTP) (periplasm)
   GTP [cytosol] + H2O [cytosol] + Fe3+ [periplasm] -> Fe3+ [cytosol] + GDP [cytosol] + H+ [cytosol] + Phosphate [cytosol]
   Genes: WP_085284842.1

39. Enterochelin transport (secretion)
   Enterochelin [cytosol] + H+ [periplasm] -> H+ [cytosol] + Enterochelin [periplasm]

40. Ferrioxamine B fe transport via ABC system periplasm
   ATP [cytosol] + H2O [cytosol] + Ferrioxamine-B-fe [periplasm] -> ADP [cytosol] + H+ [cytosol] + Phosphate [cytosol] + Ferrioxamine-B-fe [cytosol]

41. Ferrioxamine B facilitated transport periplasm
   Ferrioxamine-B [periplasm] <-> Ferrioxamine-B [cytosol]

42. D-fructose transport via PEP:Pyr PTS (periplasm)
   Phosphoenolpyruvate [cytosol] + D-Fructose [periplasm] -> D-Fructose 1-phosphate [cytosol] + Pyruvate [cytosol]

43. Pyruvate reversible transport via proton symport (periplasm)
   H+ [periplasm] + Pyruvate [periplasm] <-> H+ [cytosol] + Pyruvate [cytosol]
   Genes: WP_085285984.1

44. Sn-glycerol-3-phosphoethanolamine transport via ABC system (periplasm)
   ATP [cytosol] + H2O [cytosol] + Sn-Glycero-3-phosphoethanolamine [periplasm] -> ADP [cytosol] + Sn-Glycero-3-phosphoethanolamine [cytosol] + H+ [cytosol] + Phosphate [cytosol]

45. Sn-glycerol-3-phosphoglycerol transport via ABC system (periplasm)
   ATP [cytosol] + H2O [cytosol] + Glycerophosphoglycerol [periplasm] -> ADP [cytosol] + Glycerophosphoglycerol [cytosol] + H+ [cytosol] + Phosphate [cytosol]

46. D-galactose transport in via proton symport (periplasm)
   D-Galactose [periplasm] + H+ [periplasm] -> D-Galactose [cytosol] + H+ [cytosol]

47. D-galacturonate transport via proton symport, reversible (periplasm)
   D-Galacturonate [periplasm] + H+ [periplasm] <-> D-Galacturonate [cytosol] + H+ [cytosol]

48. L-glutamate transport via proton symport, reversible (periplasm)
   L-Glutamate [periplasm] + H+ [periplasm] <-> L-Glutamate [cytosol] + H+ [cytosol]
   Genes: WP_085282976.1 or WP_085285274.1

49. Sn-Glycerol 3-phosphate transport via ABC system (periplasm), EC 3.6.3.20
   ATP [cytosol] + H2O [cytosol] + Glycerol 3-phosphate [periplasm] -> ADP [cytosol] + Glycerol 3-phosphate [cytosol] + H+ [cytosol] + Phosphate [cytosol]

50. Glycerol-3-phosphate : phosphate antiporter (periplasm)
   Phosphate [cytosol] + Glycerol 3-phosphate [periplasm] -> Glycerol 3-phosphate [cytosol] + Phosphate [periplasm]

51. Glycolate transport via proton symport, reversible (periplasm)
   Glycolate [periplasm] + H+ [periplasm] <-> Glycolate [cytosol] + H+ [cytosol]

52. Glycolate transport via sodium symport (periplasm)
   Glycolate [periplasm] + Sodium [periplasm] -> Glycolate [cytosol] + Sodium [cytosol]
   Genes: WP_085284319.1

53. Glycerol transport via channel (periplasm)
   Glycerol [cytosol] <-> Glycerol [periplasm]
   Genes: none (spontaneous)

54. Glycine transport in via sodium symport (periplasm)
   Glycine [periplasm] + Sodium [periplasm] -> Glycine [cytosol] + Sodium [cytosol]
   Genes: WP_085285596.1

55. Guanine transport in via proton symport (periplasm)
   Guanine [periplasm] + H+ [periplasm] -> Guanine [cytosol] + H+ [cytosol]

56. Bicarbonate transport (Na/HCO3 cotransport periplasme)
   Sodium [periplasm] + Bicarbonate [periplasm] -> Bicarbonate [cytosol] + Sodium [cytosol]
   Genes: WP_085284765.1

57. H2O transport via diffusion (periplasm)
   H2O [periplasm] <-> H2O [cytosol]
   Genes: none (spontaneous)

58. Hydrogen transport diffusion (periplasm)
   H2 [periplasm] <-> H2 [cytosol]
   Genes: none (spontaneous)

59. Hexanoate transport via proton symport, reversible (periplasm)
   H+ [periplasm] + Hexanoate (n-C6:0) [periplasm] <-> H+ [cytosol] + Hexanoate (n-C6:0) [cytosol]

60. L-histidine transport via ABC system (periplasm), EC 3.6.3.21
   ATP [cytosol] + H2O [cytosol] + L-Histidine [periplasm] -> ADP [cytosol] + H+ [cytosol] + L-Histidine [cytosol] + Phosphate [cytosol]

61. Hypoxanthine transport in via proton symport (periplasm)
   H+ [periplasm] + Hypoxanthine [periplasm] -> H+ [cytosol] + Hypoxanthine [cytosol]

62. L-isoleucine reversible transport via proton symport (periplasm)
   H+ [periplasm] + L-Isoleucine [periplasm] <-> H+ [cytosol] + L-Isoleucine [cytosol]

63. Na+/myo-inositol symporter (periplasm)
   Myo-Inositol [periplasm] + Sodium [periplasm] -> Myo-Inositol [cytosol] + Sodium [cytosol]
   Genes: WP_085285747.1

64. KDO(2)-lipid IV A transport via ABC system (periplasm)
   ATP [cytosol] + H2O [cytosol] + KDO(2)-lipid IV(A) [cytosol] -> ADP [cytosol] + H+ [cytosol] + Phosphate [cytosol] + KDO(2)-lipid IV(A) [periplasm]
   Genes: WP_085283159.1 or WP_085284335.1

65. L-alanyl-L-glutamate transport in via proton symport (periplasm)
   L-alanine-L-glutamate [periplasm] + H+ [periplasm] -> L-alanine-L-glutamate [cytosol] + H+ [cytosol]
   Genes: WP_085282459.1 or WP_085284739.1

66. Methanol reversible transport via diffusion (periplasm)
   Methanol [periplasm] <-> Methanol [cytosol]
   Genes: none (spontaneous)

67. Oxalate:Formate antiporter (periplasm)
   Formate [cytosol] + Oxalate [periplasm] <-> Oxalate [cytosol] + Formate [periplasm]

68. Phosphatidate transport via ABC system (n-C12:0, periplasm)
   ATP [cytosol] + H2O [cytosol] + 1,2-didodecanoyl-sn-glycerol 3-phosphate [cytosol] -> ADP [cytosol] + H+ [cytosol] + Phosphate [cytosol] + 1,2-didodecanoyl-sn-glycerol 3-phosphate [periplasm]
   Genes: WP_085283159.1 or WP_085284335.1

69. Phosphatidate transport via ABC system (n-C14:0, periplasm)
   ATP [cytosol] + H2O [cytosol] + 1,2-ditetradecanoyl-sn-glycerol 3-phosphate [cytosol] -> ADP [cytosol] + H+ [cytosol] + Phosphate [cytosol] + 1,2-ditetradecanoyl-sn-glycerol 3-phosphate [periplasm]
   Genes: WP_085283159.1 or WP_085284335.1

70. Phosphatidate transport via ABC system (n-C14:1, periplasm)
   ATP [cytosol] + H2O [cytosol] + 1,2-ditetradec-7-enoyl-sn-glycerol 3-phosphate [cytosol] -> ADP [cytosol] + H+ [cytosol] + Phosphate [cytosol] + 1,2-ditetradec-7-enoyl-sn-glycerol 3-phosphate [periplasm]
   Genes: WP_085283159.1 or WP_085284335.1

71. Phosphatidate transport via ABC system (n-C16:0, periplasm)
   ATP [cytosol] + H2O [cytosol] + 1,2-dihexadecanoyl-sn-glycerol 3-phosphate [cytosol] -> ADP [cytosol] + H+ [cytosol] + Phosphate [cytosol] + 1,2-dihexadecanoyl-sn-glycerol 3-phosphate [periplasm]
   Genes: WP_085283159.1 or WP_085284335.1

72. Phosphatidate transport via ABC system (n-C16:1, periplasm)
   ATP [cytosol] + H2O [cytosol] + 1,2-dihexadec-9-enoyl-sn-glycerol 3-phosphate [cytosol] -> ADP [cytosol] + H+ [cytosol] + Phosphate [cytosol] + 1,2-dihexadec-9-enoyl-sn-glycerol 3-phosphate [periplasm]
   Genes: WP_085283159.1 or WP_085284335.1

73. Phosphatidate transport via ABC system (n-C18:0, periplasm)
   ATP [cytosol] + H2O [cytosol] + 1,2-dioctadecanoyl-sn-glycerol 3-phosphate [cytosol] -> ADP [cytosol] + H+ [cytosol] + Phosphate [cytosol] + 1,2-dioctadecanoyl-sn-glycerol 3-phosphate [periplasm]
   Genes: WP_085283159.1 or WP_085284335.1

74. Phosphatidate transport via ABC system (n-C18:1, periplasm)
   ATP [cytosol] + H2O [cytosol] + 1,2-dioctadec-11-enoyl-sn-glycerol 3-phosphate [cytosol] -> ADP [cytosol] + H+ [cytosol] + Phosphate [cytosol] + 1,2-dioctadec-11-enoyl-sn-glycerol 3-phosphate [periplasm]
   Genes: WP_085283159.1 or WP_085284335.1

75. Phenylacetaldehyde reversible transport via proton symport (periplasm)
   H+ [periplasm] + Phenylacetaldehyde [periplasm] <-> H+ [cytosol] + Phenylacetaldehyde [cytosol]

76. Phenylacetic acid transport via sodium symport MSF
   Sodium [periplasm] + Phenylacetic acid [periplasm] <-> Sodium [cytosol] + Phenylacetic acid [cytosol]
   Genes: WP_085284319.1

77. Phosphatidylethanolamine transport via ABC system (n-C12:0, periplasm)
   ATP [cytosol] + H2O [cytosol] + Phosphatidylethanolamine (didodecanoyl, n-C12:0) [cytosol] -> ADP [cytosol] + H+ [cytosol] + Phosphate [cytosol] + Phosphatidylethanolamine (didodecanoyl, n-C12:0) [periplasm]
   Genes: WP_085283159.1 or WP_085284335.1 or WP_085285252.1

78. Phosphatidylethanolamine transport via ABC system (n-C14:0, periplasm)
   ATP [cytosol] + H2O [cytosol] + Phosphatidylethanolamine (ditetradecanoyl, n-C14:0) [cytosol] -> ADP [cytosol] + H+ [cytosol] + Phosphate [cytosol] + Phosphatidylethanolamine (ditetradecanoyl, n-C14:0) [periplasm]
   Genes: WP_085283159.1 or WP_085284335.1

79. Phosphatidylethanolamine transport via ABC system (n-C14:1, periplasm)
   ATP [cytosol] + H2O [cytosol] + Phosphatidylethanolamine (ditetradec-7-enoyl, n-C14:1) [cytosol] -> ADP [cytosol] + H+ [cytosol] + Phosphate [cytosol] + Phosphatidylethanolamine (ditetradec-7-enoyl, n-C14:1) [periplasm]
   Genes: WP_085283159.1 or WP_085284335.1

80. Phosphatidylethanolamine transport via ABC system (n-C16:0, periplasm)
   ATP [cytosol] + H2O [cytosol] + Phosphatidylethanolamine (dihexadecanoyl, n-C16:0) [cytosol] -> ADP [cytosol] + H+ [cytosol] + Phosphate [cytosol] + Phosphatidylethanolamine (dihexadecanoyl, n-C16:0) [periplasm]
   Genes: WP_085283159.1 or WP_085284335.1 or WP_085285252.1

81. Phosphatidylethanolamine transport via ABC system (n-C16:1, periplasm)
   ATP [cytosol] + H2O [cytosol] + Phosphatidylethanolamine (dihexadec-9enoyl, n-C16:1) [cytosol] -> ADP [cytosol] + H+ [cytosol] + Phosphate [cytosol] + Phosphatidylethanolamine (dihexadec-9enoyl, n-C16:1) [periplasm]
   Genes: WP_085283159.1 or WP_085284335.1 or WP_085285252.1

82. Phosphatidylethanolamine transport via ABC system (n-C18:0, periplasm)
   ATP [cytosol] + H2O [cytosol] + Phosphatidylethanolamine (dioctadecanoyl, n-C18:0) [cytosol] -> ADP [cytosol] + H+ [cytosol] + Phosphate [cytosol] + Phosphatidylethanolamine (dioctadecanoyl, n-C18:0) [periplasm]
   Genes: WP_085283159.1 or WP_085284335.1 or WP_085285252.1

83. Phosphatidylethanolamine transport via ABC system (n-C18:1, periplasm)
   ATP [cytosol] + H2O [cytosol] + Phosphatidylethanolamine (dioctadec-11-enoyl, n-C18:1) [cytosol] -> ADP [cytosol] + H+ [cytosol] + Phosphate [cytosol] + Phosphatidylethanolamine (dioctadec-11-enoyl, n-C18:1) [periplasm]
   Genes: WP_085283159.1 or WP_085284335.1 or WP_085285252.1

84. Phosphatidylglycerol transport via ABC system (n-C12:0, periplasm)
   ATP [cytosol] + H2O [cytosol] + Phosphatidylglycerol (didodecanoyl, n-C12:0) [cytosol] -> ADP [cytosol] + H+ [cytosol] + Phosphate [cytosol] + Phosphatidylglycerol (didodecanoyl, n-C12:0) [periplasm]
   Genes: WP_085283159.1 or WP_085284335.1

85. Phosphatidylglycerol transport via ABC system (n-C14:0, periplasm)
   ATP [cytosol] + H2O [cytosol] + Phosphatidylglycerol (ditetradecanoyl, n-C14:0) [cytosol] -> ADP [cytosol] + H+ [cytosol] + Phosphate [cytosol] + Phosphatidylglycerol (ditetradecanoyl, n-C14:0) [periplasm]
   Genes: WP_085283159.1 or WP_085284335.1

86. Phosphatidylglycerol transport via ABC system (n-C14:1, periplasm)
   ATP [cytosol] + H2O [cytosol] + Phosphatidylglycerol (ditetradec-7-enoyl, n-C14:1) [cytosol] -> ADP [cytosol] + H+ [cytosol] + Phosphate [cytosol] + Phosphatidylglycerol (ditetradec-7-enoyl, n-C14:1) [periplasm]
   Genes: WP_085283159.1 or WP_085284335.1

87. Phosphatidylglycerol transport via ABC system (n-C16:0, periplasm)
   ATP [cytosol] + H2O [cytosol] + Phosphatidylglycerol (dihexadecanoyl, n-C16:0) [cytosol] -> ADP [cytosol] + H+ [cytosol] + Phosphate [cytosol] + Phosphatidylglycerol (dihexadecanoyl, n-C16:0) [periplasm]
   Genes: WP_085283159.1 or WP_085284335.1

88. Phosphatidylglycerol transport via ABC system (n-C16:1, periplasm)
   ATP [cytosol] + H2O [cytosol] + Phosphatidylglycerol (dihexadec-9-enoyl, n-C16:1) [cytosol] -> ADP [cytosol] + H+ [cytosol] + Phosphate [cytosol] + Phosphatidylglycerol (dihexadec-9-enoyl, n-C16:1) [periplasm]
   Genes: WP_085283159.1 or WP_085284335.1

89. Phosphatidylglycerol transport via ABC system (n-C18:0, periplasm)
   ATP [cytosol] + H2O [cytosol] + Phosphatidylglycerol (dioctadecanoyl, n-C18:0) [cytosol] -> ADP [cytosol] + H+ [cytosol] + Phosphate [cytosol] + Phosphatidylglycerol (dioctadecanoyl, n-C18:0) [periplasm]
   Genes: WP_085283159.1 or WP_085284335.1

90. Phosphatidylglycerol transport via ABC system (n-C18:1, periplasm)
   ATP [cytosol] + H2O [cytosol] + Phosphatidylglycerol (dioctadec-11-enoyl, n-C18:1) [cytosol] -> ADP [cytosol] + H+ [cytosol] + Phosphate [cytosol] + Phosphatidylglycerol (dioctadec-11-enoyl, n-C18:1) [periplasm]
   Genes: WP_085283159.1 or WP_085284335.1

91. Phosphatidylglycerophosphate transport via ABC system (n-C12:0, periplasm)
   ATP [cytosol] + H2O [cytosol] + Phosphatidylglycerophosphate (didodecanoyl, n-C12:0) [cytosol] -> ADP [cytosol] + H+ [cytosol] + Phosphate [cytosol] + Phosphatidylglycerophosphate (didodecanoyl, n-C12:0) [periplasm]
   Genes: WP_085283159.1 or WP_085284335.1 or WP_085285252.1

92. Phosphatidylglycerophosphate transport via ABC system (n-C14:0, periplasm)
   ATP [cytosol] + H2O [cytosol] + Phosphatidylglycerophosphate (ditetradecanoyl, n-C14:0) [cytosol] -> ADP [cytosol] + H+ [cytosol] + Phosphate [cytosol] + Phosphatidylglycerophosphate (ditetradecanoyl, n-C14:0) [periplasm]
   Genes: WP_085283159.1 or WP_085284335.1

93. Phosphatidylglycerophosphate transport via ABC system (n-C14:1, periplasm)
   ATP [cytosol] + H2O [cytosol] + Phosphatidylglycerophosphate (ditetradec-7-enoyl, n-C14:1) [cytosol] -> ADP [cytosol] + H+ [cytosol] + Phosphate [cytosol] + Phosphatidylglycerophosphate (ditetradec-7-enoyl, n-C14:1) [periplasm]
   Genes: WP_085283159.1 or WP_085284335.1

94. Phosphatidylglycerophosphate transport via ABC system (n-C16:0, periplasm)
   ATP [cytosol] + H2O [cytosol] + Phosphatidylglycerophosphate (dihexadecanoyl, n-C16:0) [cytosol] -> ADP [cytosol] + H+ [cytosol] + Phosphate [cytosol] + Phosphatidylglycerophosphate (dihexadecanoyl, n-C16:0) [periplasm]
   Genes: WP_085283159.1 or WP_085284335.1 or WP_085285252.1

95. Phosphatidylglycerophosphate transport via ABC system (n-C16:1, periplasm)
   ATP [cytosol] + H2O [cytosol] + Phosphatidylglycerophosphate (dihexadec-9-enoyl, n-C16:1) [cytosol] -> ADP [cytosol] + H+ [cytosol] + Phosphate [cytosol] + Phosphatidylglycerophosphate (dihexadec-9-enoyl, n-C16:1) [periplasm]
   Genes: WP_085283159.1 or WP_085284335.1 or WP_085285252.1

96. Phosphatidylglycerophosphate transport via ABC system (n-C18:0, periplasm)
   ATP [cytosol] + H2O [cytosol] + Phosphatidylglycerophosphate (dioctadecanoyl, n-C18:0) [cytosol] -> ADP [cytosol] + H+ [cytosol] + Phosphate [cytosol] + Phosphatidylglycerophosphate (dioctadecanoyl, n-C18:0) [periplasm]
   Genes: WP_085283159.1 or WP_085284335.1 or WP_085285252.1

97. Phosphatidylglycerophosphate transport via ABC system (n-C18:1, periplasm)
   ATP [cytosol] + H2O [cytosol] + Phosphatidylglycerophosphate (dioctadec-11-enoyl, n-C18:1) [cytosol] -> ADP [cytosol] + H+ [cytosol] + Phosphate [cytosol] + Phosphatidylglycerophosphate (dioctadec-11-enoyl, n-C18:1) [periplasm]
   Genes: WP_085283159.1 or WP_085284335.1 or WP_085285252.1

98. H+/Propionate symporter (periplasm)
   H+ [periplasm] + Propionate (n-C3:0) [periplasm] -> H+ [cytosol] + Propionate (n-C3:0) [cytosol]
   Genes: WP_085285984.1

99. Na+/Propionate symporter (periplasm)
   Sodium [periplasm] + Propionate (n-C3:0) [periplasm] -> Sodium [cytosol] + Propionate (n-C3:0) [cytosol]
   Genes: WP_085285984.1

100. L-Prolinylglycine (Pro-Gly) transport via ABC system (periplasm)
   ATP [cytosol] + H2O [cytosol] + L-Prolinylglycine [periplasm] -> ADP [cytosol] + H+ [cytosol] + Phosphate [cytosol] + L-Prolinylglycine [cytosol]

101. Putrescine transport via ABC system (periplasm), EC 3.6.3.31
   ATP [cytosol] + H2O [cytosol] + Putrescine [periplasm] -> ADP [cytosol] + H+ [cytosol] + Phosphate [cytosol] + Putrescine [cytosol]
   Genes: (WP_085283052.1 and WP_085283054.1 and WP_085283056.1 and WP_085283058.1) or (WP_085283054.1 and WP_085283056.1 and WP_085283058.1 and WP_085285263.1)

102. Pyruvate transport via sodium symport
   Sodium [periplasm] + Pyruvate [periplasm] -> Sodium [cytosol] + Pyruvate [cytosol]
   Genes: WP_085285984.1

103. Salmochelin S4 transport via ABC system periplasm
   ATP [cytosol] + H2O [cytosol] + Salmochelin-S4 [cytosol] -> ADP [cytosol] + H+ [cytosol] + Phosphate [cytosol] + Salmochelin-S4 [periplasm]

104. L-serine reversible transport via proton symport (periplasm)
   H+ [periplasm] + L-Serine [periplasm] <-> H+ [cytosol] + L-Serine [cytosol]

105. L-serine via sodium symport (periplasm)
   Sodium [periplasm] + L-Serine [periplasm] -> Sodium [cytosol] + L-Serine [cytosol]
   Genes: WP_085284286.1

106. Sulfite transport via ABC system (periplasm)
   ATP [cytosol] + H2O [cytosol] + Sulfite [periplasm] -> ADP [cytosol] + H+ [cytosol] + Phosphate [cytosol] + Sulfite [cytosol]

107. Spermidine transport out via proton antiport (periplasm)
   Spermidine [cytosol] + H+ [periplasm] -> H+ [cytosol] + Spermidine [periplasm]
   Genes: WP_085285181.1 and WP_085286130.1

108. Taurine transport via ABC system (periplasm), EC 3.6.3.36
   ATP [cytosol] + H2O [cytosol] + Taurine [periplasm] -> ADP [cytosol] + H+ [cytosol] + Phosphate [cytosol] + Taurine [cytosol]

109. L-threonine  via sodium symport (periplasm)
   Sodium [periplasm] + L-Threonine [periplasm] -> Sodium [cytosol] + L-Threonine [cytosol]
   Genes: WP_085284286.1

110. Toluene transport via diffusion
   Toluene [periplasm] <-> Toluene [cytosol]

111. L-valine reversible transport via proton symport (periplasm)
   H+ [periplasm] + L-Valine [periplasm] <-> H+ [cytosol] + L-Valine [cytosol]

112. L-cysteine uptake via ABC system (periplasm), EC 3.6.3.21
   ATP [cytosol] + H2O [cytosol] + L-Cysteine [periplasm] -> ADP [cytosol] + L-Cysteine [cytosol] + H+ [cytosol] + Phosphate [cytosol]

113. L-cysteine export via facilitated transport
   L-Cysteine [cytosol] -> L-Cysteine [periplasm]
   Genes: WP_085285814.1

114. D-arabinose transport via proton symport (periplasm)
   H+ [periplasm] + D Arabinose [periplasm] -> H+ [cytosol] + D Arabinose [cytosol]
   Genes: WP_085282126.1

115. D-arabinose transport via proton antiport (periplasm)
   H+ [periplasm] + D Arabinose [cytosol] -> H+ [cytosol] + D Arabinose [periplasm]
   Genes: WP_085285750.1

116. Indole transport via proton symport, irreversible (periplasm)
   H+ [cytosol] + Indole [cytosol] -> H+ [periplasm] + Indole [periplasm]
   Genes: WP_085285802.1 or (WP_085285801.1 and WP_085285802.1) or (WP_085283779.1 and WP_085285801.1 and WP_085285802.1)

117. Indole transport via proton symport, reversible (periplasm)
   H+ [periplasm] + Indole [periplasm] <-> H+ [cytosol] + Indole [cytosol]

Subsystem: Transport, Inner Membrane